MapMan bin: Photosynthesis > photophosphorylation > photosystem II > assembly > assembly factor (LTO1)
Species: Olea europaea
Database: MapMan bin assignment (PLAZA 5.0)
Identifier: 1.1.1.3.18
Parent bin: Photosynthesis > photophosphorylation > photosystem II > assembly

Genes assigned to this bin (1):
- Oeu012550.1
